Organism: Utricularia gibba
Source: MapMan bin assignment (PLAZA 5.0)

Aminotransferase (1):
unitig_62.g23774

Decarboxylase (2):
unitig_60.g25948, unitig_748.g7675

Tyrosine (5):
unitig_0.g999, unitig_37.g12877, unitig_46.g18314, unitig_746.g26676, unitig_8.g3612

MapMan bin: Amino acid metabolism > degradation > aromatic amino acid
Identifier: 4.2.8
Parent bin: Amino acid metabolism > degradation
Child terms with annotated genes: Amino acid metabolism > degradation > aromatic amino acid > aromatic-amino-acid aminotransferase (1); Amino acid metabolism > degradation > aromatic amino acid > aromatic amino acid decarboxylase (2); Amino acid metabolism > degradation > aromatic amino acid > tyrosine (5)
